Organism: Trifolium pratense
Source: MapMan bin assignment (PLAZA 5.0)

Genes assigned to this bin (1):
- TPR.G24408

MapMan bin: Protein homeostasis > ubiquitin-proteasome system > ubiquitin-fold protein conjugation > Cullin-based ubiquitylation complexes > CUL4-DDB1 E3 ubiquitin ligase complexes > COP10-DET1 module > E2 conjugating enzyme variant component COP10
Identifier: 19.2.2.8.3.3.1
Parent bin: Protein homeostasis > ubiquitin-proteasome system > ubiquitin-fold protein conjugation > Cullin-based ubiquitylation complexes > CUL4-DDB1 E3 ubiquitin ligase complexes > COP10-DET1 module
